# Nitrogen metabolism - Methanosarcina flavescens
KEGG pathway mfz00910
Organism: Methanosarcina flavescens (Prokaryotes > Archaea > Methanobacteriota > Methanosarcina)
Derived from the reference map by orthology, which does not show that the pathway is active here.
Class: Metabolism > Energy metabolism

The biological process of the nitrogen cycle is a complex interplay among different microorganisms catalyzing different reactions, where nitrogen is found in various oxidation states ranging from +5 in nitrate to -3 in ammonia. The core nitrogen cycle involves four reduction pathways and two oxidation pathways. Nitrogen fixation is the process of reducing atmospheric molecular nitrogen to ammonia, a biologically useful reduced form incorporated into amino acids and other vital compounds. The ability of fixing atmospheric nitrogen by the nitrogenase enzyme complex is present in restricted prokaryotes (diazotrophs). The other reduction pathways are assimilatory nitrate reduction and dissimilatory nitrate reduction both for conversion to ammonia, and denitrification. Denitrification is a respiration in which nitrate or nitrite is reduced as a terminal electron acceptor under low oxygen or anoxic conditions, producing gaseous nitrogen compounds (N2, NO and N2O) to the atmosphere. The two oxidation pathways are nitrification and anaerobic ammonium oxidation (anammox). Nitrification is the oxidation of ammonia (NH3) with oxygen into nitrite followed by the oxidation of nitrite into nitrate. The first step is performed by ammonia-oxidizing microorganisms (e.g., Nitrosomonas and Nitrosococcus) and the second step by nitrite-oxidizing microorganisms (e.g., Nitrobacter). Anammox is a biochemical process of oxidizing ammonium (NH4+) into dinitrogen gas (N2) using nitrite as an electron acceptor. It occurs in the anammoxosome, a membrane bound compartment inside the cytoplasm, of anammox bacteria (e.g., Planctomycetes).

Reactions:
Ammonia => L-Glutamine. ATP + L-Glutamate + Ammonia <=> ADP + Orthophosphate + L-Glutamine (R00253, EC 6.3.1.2). Catalysed by glutamine synthetase: AOB57_014265, glnA (AOB57_006900).
L-Glutamate <=> Ammonia. L-Glutamate + NAD+ + H2O <=> 2-Oxoglutarate + Ammonia + NADH + H+ (R00243, EC 1.4.1.3). Catalysed by glutamate dehydrogenase (NAD(P)+): AOB57_011350, AOB57_000440.
L-Glutamate <=> Ammonia. L-Glutamate + NADP+ + H2O <=> 2-Oxoglutarate + Ammonia + NADPH + H+ (R00248, EC 1.4.1.13, 1.4.1.3). Catalysed by glutamate dehydrogenase (NAD(P)+): AOB57_011350, AOB57_000440; glutamate synthase (NADPH) small chain: gltA (AOB57_003625).
L-Glutamine => L-Glutamate. 2 L-Glutamate + NADP+ <=> L-Glutamine + 2-Oxoglutarate + NADPH + H+ (R00114, EC 1.4.1.13). Catalysed by glutamate synthase (NADPH) small chain: gltA.
CO2 => HCO3-. HCO3- + H+ <=> CO2 + H2O (R10092, EC 4.2.1.1). Catalysed by carbonic anhydrase: AOB57_013685, AOB57_006650.
Hydroxylamine => Ammonia. Ammonia + NAD+ + H2O <=> Hydroxylamine + NADH + H+ (R00143, EC 1.7.99.1). Catalysed by hydroxylamine reductase: AOB57_014000.
